MapMan bin: Enzyme classification > EC_3 hydrolases > EC_3.1 hydrolase acting on ester bond
Species: Oryza sativa Japonica Group
Database: MapMan bin assignment (MapMan store resource 541)
Identifier: 50.3.1
Parent bin: Enzyme classification > EC_3 hydrolases

Genes assigned to this bin (9):
- LOC4326513 (S-formylglutathione hydrolase)
- LOC4337239 (uncharacterized LOC4337239)
- LOC4339347 (uncharacterized LOC4339347)
- LOC4341424 (3-hydroxyisobutyryl-CoA hydrolase-like protein 3, mitochondrial)
- LOC4341770 (fructose-1,6-bisphosphatase, chloroplastic)
- LOC4345514 (phospholipase D alpha 1)
- LOC4347930 (putative pentatricopeptide repeat-containing protein At5g40405)
- LOC_Os10g42210
- LOC_Os10g42220
